Organism: Rattus norvegicus (translated from human by orthology)
Evidence: text mining, prediction, high-throughput screens or automatic expansion of pathway diagrams; not curated as such by hand

Text-mined or predicted regulation:
- Transcription factors without a cited paper, each regulates transcription of [this gene product]: A0A8I5ZMQ8, Ets1, Fos, Foxa1, Gata2, Gata3, Tfap2c [PAZAR, DoRothEA confidence D]; A6IQQ6 [ReMap, DoRothEA confidence D]

Target: Mettl17
Identifier: D3Z930